Tricarboxylic acid cycle in Phyllostomus discolor

Class: Carbohydrate metabolism. Proteins placed by automatic annotation (unreviewed entries).

Sub-pathway: isocitrate from oxaloacetate
Step 1 of 2: citrate synthase (unknown stereospecificity) (EC 2.3.3.16); citrate (Si)-synthase (EC 2.3.3.1). Genes: CS (A0A6J2NBS6)
  oxaloacetate + acetyl-CoA + H2O = citrate + CoA + H(+) [RHEA:16845]
Step 2 of 2: aconitate hydratase (EC 4.2.1.3). Genes: ACO2 (A0A6J2NCQ4)
  citrate = D-threo-isocitrate [RHEA:10336]

Sub-pathway: succinyl-CoA from 2-oxoglutarate (dehydrogenase route)
Step 1 of 1: dihydrolipoyllysine-residue succinyltransferase (EC 2.3.1.61). Genes: DLST (A0A6J2L746)
  N(6)-[(R)-dihydrolipoyl]-L-lysyl-[protein] + succinyl-CoA = N(6)-[(R)-S(8)-succinyldihydrolipoyl]-L-lysyl-[protein] + CoA [RHEA:15213]

Sub-pathway: succinate from succinyl-CoA (ligase route)
Step 1 of 1: succinate--CoA ligase (ADP-forming) (EC 6.2.1.5). Genes: SUCLA2 (A0A6J2MS98)
  succinate + ATP + CoA = succinyl-CoA + ADP + phosphate [RHEA:17661]
Step 1 of 1: succinate--CoA ligase (ADP-forming) (EC 6.2.1.5); succinate--CoA ligase (GDP-forming) (EC 6.2.1.4). Genes: SUCLG1 (A0A6J2M0Q5)
  succinate + ATP + CoA = succinyl-CoA + ADP + phosphate [RHEA:17661]
  GTP + succinate + CoA = succinyl-CoA + GDP + phosphate [RHEA:22120]
Step 1 of 1: succinate--CoA ligase (GDP-forming) (EC 6.2.1.4). Genes: SUCLG2 (A0A6J2M1L5)
  GTP + succinate + CoA = succinyl-CoA + GDP + phosphate [RHEA:22120]

Sub-pathway: fumarate from succinate (eukaryal route)
Step 1 of 1: succinate dehydrogenase (EC 1.3.5.1). Genes: SDHA (A0A6J2LMF8)
  a quinone + succinate = fumarate + a quinol [RHEA:40523]
  (R)-malate + a quinone = enol-oxaloacetate + a quinol [RHEA:79827]
  (S)-malate + a quinone = enol-oxaloacetate + a quinol [RHEA:79831]
  a ubiquinone + succinate = a ubiquinol + fumarate [RHEA:13713]
Step 1 of 1: succinate dehydrogenase (EC 1.3.5.1). Genes: SDHB (A0A6J2LPY6)
  a quinone + succinate = fumarate + a quinol [RHEA:40523]
  (S)-malate + a quinone = enol-oxaloacetate + a quinol [RHEA:79831]
  (R)-malate + a quinone = enol-oxaloacetate + a quinol [RHEA:79827]

Sub-pathway: (S)-malate from fumarate
Step 1 of 1: fumarate hydratase (EC 4.2.1.2). Genes: FH (A0A6J2N531)
  (S)-malate = fumarate + H2O [RHEA:12460]
